L-proline biosynthesis in Patiriisocius marinistellae

Class: Amino-acid biosynthesis. Proteins placed by automatic annotation (unreviewed entries).

Other members. Genes: rocD (ULMS_20710, A0A5J4FX02)
